Pathway: Fructose and mannose metabolism - Mycobacterium pseudoshottsii
KEGG pathway mpse00051
Organism: Mycobacterium pseudoshottsii (Prokaryotes > Bacteria > Actinomycetota > Mycobacterium)
Genes are placed on KEGG's reference pathway by orthology. The organism may not use every step.
Class: Metabolism > Carbohydrate metabolism

## GDP-Man biosynthesis, Fru-6P => GDP-Man (module M01000, complete in this genome)
(1) D-Fructose 6-phosphate <=> D-Mannose 6-phosphate. D-Mannose 6-phosphate <=> D-Fructose 6-phosphate (R00772, EC 5.3.1.8). Catalysed by mannose-6-phosphate isomerase: manA (MPSD_14650).
(2) D-Mannose 6-phosphate <=> D-Mannose 1-phosphate (R01818, EC 5.4.2.8). Catalysed by phosphomannomutase: pmmB (MPSD_13920), manB (MPSD_14630).
(3) D-Mannose 1-phosphate => GDP-mannose. GTP + D-Mannose 1-phosphate <=> Diphosphate + GDP-mannose (R00885, EC 2.7.7.13). Catalysed by mannose-1-phosphate guanylyltransferase: rmlA2 (MPSD_14550).

## Further reactions
* D-Fructose => D-Fructose 6-phosphate. ATP + D-Fructose <=> ADP + D-Fructose 6-phosphate (R00760, EC 2.7.1.4). Catalysed by fructokinase: MPSD_47390.
* D-Fructose 6-phosphate => D-Fructose 1,6-bisphosphate. ATP + D-Fructose 6-phosphate <=> ADP + D-Fructose 1,6-bisphosphate (R00756, EC 2.7.1.11). Catalysed by 6-phosphofructokinase 2: pfkB (MPSD_35570); ATP-dependent phosphofructokinase / diphosphate-dependent phosphofructokinase: MPSD_34870, pfkA (MPSD_41370).
* D-Fructose 1,6-bisphosphate => D-Fructose 6-phosphate. D-Fructose 1,6-bisphosphate + H2O <=> D-Fructose 6-phosphate + Orthophosphate (R00762, EC 3.1.3.11). Catalysed by fructose-1,6-bisphosphatase II: glpX (MPSD_45080).
* D-Fructose 6-phosphate <=> D-Fructose 1,6-bisphosphate. Diphosphate + D-Fructose 6-phosphate <=> Orthophosphate + D-Fructose 1,6-bisphosphate (R00764, EC 2.7.1.90). Catalysed by ATP-dependent phosphofructokinase / diphosphate-dependent phosphofructokinase: MPSD_34870, pfkA.
* D-Fructose 1,6-bisphosphate <=> D-Glyceraldehyde 3-phosphate. D-Fructose 1,6-bisphosphate <=> Glycerone phosphate + D-Glyceraldehyde 3-phosphate (R01068, EC 4.1.2.13). Catalysed by fructose-bisphosphate aldolase, class II: fba (MPSD_07800).
* D-Glyceraldehyde 3-phosphate <=> Glycerone phosphate (R01015, EC 5.3.1.1). Catalysed by triosephosphate isomerase (TIM): tpiA (MPSD_22700).
* D-Fructose 1-phosphate <=> Glycerone phosphate + D-Glyceraldehyde (R02568, EC 4.1.2.13). Catalysed by fructose-bisphosphate aldolase, class II: fba.
* D-Sorbitol <=> D-Fructose. D-Sorbitol + NAD+ <=> D-Fructose + NADH + H+ (R00875, EC 1.1.1.14). Catalysed by L-iditol 2-dehydrogenase: MPSD_05000.
* L-Fuculose 1-phosphate => (S)-Lactaldehyde + Glycerone phosphate. L-Fuculose 1-phosphate <=> Glycerone phosphate + (S)-Lactaldehyde (R02262, EC 4.1.2.17). Catalysed by L-fuculose-phosphate aldolase: fucA (MPSD_12060), MPSD_21770.
* D-Allose 6-phosphate <=> D-Allulose 6-phosphate (R09030, EC 5.3.1.6). Catalysed by ribose 5-phosphate isomerase B: rpiB (MPSD_38700).
* Mannitol <=> D-Fructose. Mannitol + NAD+ <=> D-Fructose + NADH + H+ (R00868, EC 1.1.1.67). Catalysed by mannitol 2-dehydrogenase: MPSD_06890.

## Modules complete in this genome
* GDP-Man biosynthesis, Fru-6P => GDP-Man (M01000)
